# DNA replication - Companilactobacillus pabuli
KEGG pathway cpab03030
Organism: Companilactobacillus pabuli (Prokaryotes > Bacteria > Bacilli > Companilactobacillus)
Derived from the reference map by orthology, which does not show that the pathway is active here.
Class: Genetic Information Processing > Replication and repair

Genes
G6534_02775: 3'-5' exonuclease [K02342; EC 2.7.7.7]
dnaE (G6534_04590): DNA polymerase III subunit alpha [K02337; EC 2.7.7.7]
G6534_06410: PolC-type DNA polymerase III [K03763; EC 2.7.7.7]
dnaX (G6534_07835): DNA polymerase III subunit gamma/tau [K02343; EC 2.7.7.7]
G6534_07805: DNA polymerase III subunit delta' [K02341; EC 2.7.7.7]
holA (G6534_04115): DNA polymerase III subunit delta [K02340; EC 2.7.7.7]
dnaN (G6534_10720): DNA polymerase III subunit beta [K02338; EC 2.7.7.7]
dnaB (G6534_10775): replicative DNA helicase [K02314; EC 5.6.2.3]
G6534_05345: DNA primase [K02316; EC 2.7.7.101]
ssb (G6534_06115): single-stranded DNA-binding protein [K03111]
ssb (G6534_10750): single-stranded DNA-binding protein [K03111]
G6534_05180: reverse transcriptase-like protein [K03469; EC 3.1.26.4]
G6534_09435: RNase HI [K03469; EC 3.1.26.4]
G6534_04765: ribonuclease HII [K03470; EC 3.1.26.4]
polA (G6534_07020): DNA polymerase I [K02335; EC 2.7.7.7]
ligA (G6534_01485): NAD-dependent DNA ligase LigA [K01972; EC 6.5.1.2]
